Malonyl-CoA biosynthesis in Arachidicoccus ginsenosidivorans

Class: Lipid metabolism. Proteins placed by automatic annotation (unreviewed entries).

Sub-pathway: malonyl-CoA from acetyl-CoA
Step 1 of 1: biotin carboxylase (EC 6.3.4.14). Genes: accC (FSB73_12750, A0A5B8VLE9)
  N(6)-biotinyl-L-lysyl-[protein] + hydrogencarbonate + ATP = N(6)-carboxybiotinyl-L-lysyl-[protein] + ADP + phosphate + H(+) [RHEA:13501]
Step 1 of 1: acetyl-CoA carboxytransferase (EC 2.1.3.15). Genes: accD (FSB73_15005, A0A5B8VNU7), accA (FSB73_18995, A0A5B8VRU5)
  N(6)-carboxybiotinyl-L-lysyl-[protein] + acetyl-CoA = N(6)-biotinyl-L-lysyl-[protein] + malonyl-CoA [RHEA:54728]
